Organism: Pollutimonas thiosulfatoxidans. Proteins placed by automatic annotation (unreviewed entries).

Sub-pathway: FAD from FMN
Step 1 of 1: FAD synthase (EC 2.7.7.2); riboflavin kinase (EC 2.7.1.26). Genes: ribF (CKA81_03900, A0A410G9T6)
  FMN + ATP + H(+) = FAD + diphosphate [RHEA:17237]
  riboflavin + ATP = FMN + ADP + H(+) [RHEA:14357]

Pathway: FAD biosynthesis (cofactor biosynthesis) in Pollutimonas thiosulfatoxidans.
